Organism: Solanum lycopersicum
Source: MapMan bin assignment (PLAZA 5.0)

Genes assigned to this bin (4):
INT4, LOC101246700, LOC101246648, LOC101248490

MapMan bin: Solute transport > carrier-mediated transport > MFS superfamily > SP family > inositol transporter (INT)
Identifier: 24.2.2.1.3
Parent bin: Solute transport > carrier-mediated transport > MFS superfamily > SP family
